Pathway: Endocytosis - Pseudorhizobium banfieldiae
KEGG pathway rht04144
Organism: Pseudorhizobium banfieldiae (Prokaryotes > Bacteria > Alphaproteobacteria > Pseudorhizobium)
The steps and any description are KEGG's general ones. This genome's genes are matched to them by orthology.
Class: Cellular Processes > Transport and catabolism

## Genes
  NT26_0791: putative phospholipase D [K01115; EC 3.1.4.4]
  NT26_2954: Phospholipase D [K01115; EC 3.1.4.4]
